One subsystem of Gemmobacter-aquarius (paromita98/RECONSTRUCTION-OF-GENOME-SCALE-METABOLIC-MODEL), a genome-scale metabolic model of Paragemmobacter aquarius: 6 reactions and 6 genes.

1. oxaloacetate carboxy-lyase (pyruvate-forming), EC 1.1.1.40
   H+ + Oxaloacetate → CO2 + Pyruvate  (cytosol)
   Genes: NZ_CP028918_1_889833_886393 or NZ_CP028918_1_2770679_2771884

2. Acetate:CoA ligase (AMP-forming), EC 6.2.1.1
   ATP + CoA + Acetate → PPi + H+ + AMP + Acetyl-CoA  (cytosol)
   Genes: NZ_CP028918_1_2774132_2775970 or NZ_CP028918_1_3220655_3218724

3. acetyl-CoA:glyoxylate C-acetyltransferase (thioester-hydrolysing, carboxymethyl-forming), EC 2.3.3.9, 4.1.3.2
   H2O + Glyoxalate + Acetyl-CoA → H+ + CoA + L-Malate  (cytosol)
   Genes: NZ_CP028918_1_1478944_1476809

4. (S)-malate:NAD+ oxidoreductase (decarboxylating), EC 1.1.1.38
   NAD + L-Malate → CO2 + Pyruvate + NADH  (cytosol)
   Genes: NZ_CP028918_1_2770724_2771890

5. ATP:acetate adenylyltransferase, EC 6.2.1.1
   ATP + Acetate → PPi + Acetyl adenylate  (cytosol)
   Genes: NZ_CP028918_1_2774132_2775970 or NZ_CP028918_1_3220655_3218724

6. acetyl adenylate:CoA acetyltransferase, EC 6.2.1.1
   CoA + Acetyl adenylate → H+ + AMP + Acetyl-CoA  (cytosol)
   Genes: NZ_CP028918_1_2774132_2775970 or NZ_CP028918_1_3220655_3218724

Genes: NZ_CP028918_1_2770724_2771890, NZ_CP028918_1_889833_886393, NZ_CP028918_1_2770679_2771884, NZ_CP028918_1_2774132_2775970, NZ_CP028918_1_3220655_3218724, NZ_CP028918_1_1478944_1476809

Subsystem: chitin degradation to ethanol